Pathway: Integrated stress response (ISR) signaling pathway - Metabacillus sp. B2-18
KEGG pathway mebz04156
Organism: Metabacillus sp. B2-18 (Prokaryotes > Bacteria > Bacilli > Metabacillus)
Genes are placed on KEGG's reference pathway by orthology. The organism may not use every step.
Class: Cellular Processes > Cell growth and death

Genes:
- htpG (LPC09_20060): molecular chaperone HtpG [K04079]
- LPC09_00375: tRNA-Met [K14230]
- LPC09_01330: tRNA-Met [K14230]
- LPC09_02715: tRNA-Met [K14230]
- LPC09_02720: tRNA-Ile [K14230]
- LPC09_02730: tRNA-Met [K14230]
- LPC09_03050: tRNA-Met [K14230]
- LPC09_07265: tRNA-Met [K14230]
- LPC09_07275: tRNA-Met [K14230]
- LPC09_13960: tRNA-Met [K14230]
- LPC09_19690: tRNA-Met [K14230]
- LPC09_19700: tRNA-Ile [K14230]
- LPC09_19705: tRNA-Met [K14230]
- dnaK (LPC09_17770): molecular chaperone DnaK [K04043]
- LPC09_22870: Hsp70 family protein [K04043]
- LPC09_22880: Hsp70 family protein [K04043]
- LPC09_22885: Hsp70 family protein [K04043]
- groL (LPC09_01405): chaperonin GroEL [K04077; EC 5.6.1.7]
